MapMan bin: Protein homeostasis > autophagy > nucleation complexes > complex-I component ATG14
Species: Spirodela polyrhiza
Database: MapMan bin assignment (MapMan store resource 545)
Identifier: 19.3.2.5
Parent bin: Protein homeostasis > autophagy > nucleation complexes

Genes assigned to this bin (1):
- spipo4g0018100
